Pyruvate fermentation to lactate in Vigna radiata var. radiata

Class: Fermentation. Proteins placed by automatic annotation (unreviewed entries).

Sub-pathway: (S)-lactate from pyruvate
Step 1 of 1: L-lactate dehydrogenase (EC 1.1.1.27). Genes: LOC106765855 (A0A1S3UJ98), LOC106776606 (A0A1S3VMQ5)
  (S)-lactate + NAD(+) = pyruvate + NADH + H(+) [RHEA:23444]
